Cyanoamino acid metabolism in unclassified Lachnospiraceae (metagenomic species pangenome msp_0448)
Subsystem of Gut microbiome atlas model msp_0448, a genome-scale metabolic model of unclassified Lachnospiraceae (metagenomic species pangenome msp_0448). It holds 3 reactions.
The model file names no subsystems; reactions are grouped by the subsystem or pathway that their identifiers have in BiGG, VMH, KEGG or MetaCyc, so a group may be only a fragment of its pathway.

- H2O + Formamide -> NH3 + Formate in the cytosol. Formamide amidohydrolase (EC 3.5.1.49), no gene assigned.
- H2O + (R)-Amygdalin -> D-Glucose + (R)-Prunasin in the cytosol. amygdalin beta-glucosidase (EC 3.2.1.117), no gene assigned.
- H2O + (R)-Prunasin -> D-Glucose + Mandelonitrile in the cytosol. (R)-Prunasin beta-D-glucohydrolase (EC 3.2.1.118), no gene assigned.